# Cell cycle organisation > organellar DNA replication > genome stability maintenance > recombinase (RecA)

Organism: Vaccinium macrocarpon
Source: MapMan bin assignment (PLAZA 5.0)

Genes assigned to this bin (4):
- vmacro17255
- vmacro06299
- vmacro21958
- vmacro11653

Identifier: 13.5.8.1
Parent bin: Cell cycle organisation > organellar DNA replication > genome stability maintenance
